MapMan bin: Protein translocation > nucleus > nucleocytoplasmic transport > nuclear pore complex (NPC) > linker subcomplex > scaffold nucleoporin (NUP93)
Species: Lactuca sativa
Database: MapMan bin assignment (PLAZA 5.0)
Identifier: 23.5.1.1.3.1
Parent bin: Protein translocation > nucleus > nucleocytoplasmic transport > nuclear pore complex (NPC) > linker subcomplex

Genes assigned to this bin (4):
- Lsat_1_v5_gn_4_163840
- Lsat_1_v5_gn_4_147041
- Lsat_1_v5_gn_1_62780
- Lsat_1_v5_gn_8_82001
